Pathway: Porphyrin metabolism - Humisphaera borealis
KEGG pathway hbs00860
Organism: Humisphaera borealis (Prokaryotes > Bacteria > Planctomycetota > Humisphaera)
Genes are placed on KEGG's reference pathway by orthology. The organism may not use every step.
Class: Metabolism > Metabolism of cofactors and vitamins

Porphyrins are a group of chemical compounds with the backbone ring structure consisting of four linked pyrrole units. Metal complexes of porphyrins, as well as those of corrinoids with the one-carbon shorter ring structure, play important biological roles. They include iron-containing heme, magnesium-containing chlorophyll, nickel-containing coenzyme F430 and cobalt-containing cobamide (such as vitamin B12 coenzyme) as shown in this map.

## Siroheme biosynthesis, glutamyl-tRNA => siroheme (module M00846, complete in this genome)
Step 1: L-Glutamyl-tRNA(Glu) => (S)-4-Amino-5-oxopentanoate. L-Glutamyl-tRNA(Glu) + NADPH + H+ <=> (S)-4-Amino-5-oxopentanoate + tRNA(Glu) + NADP+ (R04109, EC 1.2.1.70). Catalysed by glutamyl-tRNA reductase: IPV69_19265.
Step 2: (S)-4-Amino-5-oxopentanoate => 5-Aminolevulinate. 5-Aminolevulinate <=> (S)-4-Amino-5-oxopentanoate (R02272, EC 5.4.3.8). Catalysed by glutamate-1-semialdehyde 2,1-aminomutase: IPV69_02075, IPV69_04290, hemL (IPV69_20690), IPV69_26590.
Step 3: 5-Aminolevulinate => Porphobilinogen. 2 5-Aminolevulinate <=> Porphobilinogen + 2 H2O (R00036, EC 4.2.1.24). Catalysed by porphobilinogen synthase: hemB (IPV69_10470).
Step 4: Porphobilinogen => Hydroxymethylbilane. 4 Porphobilinogen + H2O <=> Hydroxymethylbilane + 4 Ammonia (R00084, EC 2.5.1.61). Catalysed by hydroxymethylbilane synthase: hemC (IPV69_26060).
Step 5: Hydroxymethylbilane => Uroporphyrinogen III. Hydroxymethylbilane <=> Uroporphyrinogen III + H2O (R03165, EC 4.2.1.75). Catalysed by uroporphyrinogen III methyltransferase / synthase: cobA (IPV69_13490).
Step 6: Uroporphyrinogen III => Precorrin 2. 2 S-Adenosyl-L-methionine + Uroporphyrinogen III <=> 2 S-Adenosyl-L-homocysteine + Precorrin 2 (R03194, EC 2.1.1.107). Catalysed by uroporphyrinogen III methyltransferase / synthase: cobA.
Step 7: Precorrin 2 => Sirohydrochlorin. Precorrin 2 + NAD+ <=> Sirohydrochlorin + NADH + H+ (R03947, EC 1.3.1.76). Catalysed by precorrin-2 dehydrogenase: IPV69_20425.
Step 8: Sirohydrochlorin => Siroheme. Siroheme + 2 H+ <=> Fe2+ + Sirohydrochlorin (R02864, EC 4.99.1.4). Catalysed by sirohydrochlorin ferrochelatase: IPV69_01585.

## Further reactions
Hydrogenobyrinate a,c diamide => Cob(II)yrinate a,c diamide. Hydrogenobyrinate a,c diamide + Cobalt ion + ATP + H2O <=> Cob(II)yrinate a,c diamide + Orthophosphate + ADP + H+ (R05227, EC 6.6.1.2). Catalysed by cobaltochelatase CobN: IPV69_12230.
L-Glutamate => L-Glutamyl-tRNA(Glu). tRNA(Glu) + L-Glutamate + ATP <=> L-Glutamyl-tRNA(Glu) + Diphosphate + AMP (R05578, EC 6.1.1.17). Catalysed by glutamyl-tRNA synthetase: gltX (IPV69_11510), gluQRS (IPV69_18050).
Cob(II)yrinate a,c diamide => Adenosyl cobyrinate a,c diamide. 2 ATP + 2 Cob(II)yrinate a,c diamide + [Reduced NADPH---hemoprotein reductase] <=> 2 Triphosphate + 2 Adenosyl cobyrinate a,c diamide + [Oxidized NADPH---hemoprotein reductase] (R12184, EC 2.5.1.17). Catalysed by cob(I)alamin adenosyltransferase: IPV69_11580.
N1-(5-Phospho-alpha-D-ribosyl)-5,6-dimethylbenzimidazole => alpha-Ribazole. N1-(5-Phospho-alpha-D-ribosyl)-5,6-dimethylbenzimidazole + H2O <=> alpha-Ribazole + Orthophosphate (R04594, EC 3.1.3.73). Catalysed by ribonuclease H / adenosylcobalamin/alpha-ribazole phosphatase: IPV69_05690.
Cob(I)yrinate a,c diamide => Adenosyl cobyrinate a,c diamide. Cob(I)yrinate a,c diamide + ATP <=> Adenosyl cobyrinate a,c diamide + Triphosphate (R05220, EC 2.5.1.17). Catalysed by cob(I)alamin adenosyltransferase: IPV69_11580.
Protoporphyrin => Magnesium protoporphyrin. ATP + Protoporphyrin + Magnesium cation + H2O <=> ADP + Orthophosphate + Magnesium protoporphyrin + 2 H+ (R03877, EC 6.6.1.1). Catalysed by magnesium chelatase subunit I: IPV69_07135.
Fe2+ => Fe3+. Oxygen + 4 Fe2+ + 4 H+ <=> 4 Fe3+ + 2 H2O (R00078, EC 1.16.3.1). Catalysed by bacterioferritin: IPV69_25990.
Heme => Heme O. Heme + H2O + trans,trans-Farnesyl diphosphate <=> Heme O + Diphosphate (R07411, EC 2.5.1.141). Catalysed by heme o synthase: cyoE (IPV69_08160).
Heme O => Heme A. Heme O + H2O + 2 Acceptor <=> Heme A + 2 Reduced acceptor (R07412, EC 1.17.99.9). Catalysed by heme a synthase: IPV69_08155.
Cob(I)alamin => Cobamide coenzyme. ATP + Cob(I)alamin <=> Triphosphate + Cobamide coenzyme (R01492, EC 2.5.1.17). Catalysed by cob(I)alamin adenosyltransferase: IPV69_11580.
Cobinamide => Adenosyl cobinamide. ATP + Cobinamide <=> Triphosphate + Adenosyl cobinamide (R07268, EC 2.5.1.17). Catalysed by cob(I)alamin adenosyltransferase: IPV69_11580.

## Modules complete in this genome
Siroheme biosynthesis, glutamyl-tRNA => siroheme (M00846)
